Organism: Setaria viridis
Source: MapMan bin assignment (PLAZA 5.0)

Genes assigned to this bin (1):
- LOC117856578 (alpha-glucosidase 2-like)

MapMan bin: Protein modification > glycosylation > N-linked glycosylation > complex N-glycan maturation > class-I glucosidase I
Identifier: 18.1.1.6.1
Parent bin: Protein modification > glycosylation > N-linked glycosylation > complex N-glycan maturation
